Membrane Lipid Metabolism in Marinilactibacillus psychrotolerans DSM 19582
Subsystem of EMBL GEMs Marinilactibacillus psychrotolerans DSM 19582, a genome-scale metabolic model of Marinilactibacillus psychrotolerans DSM 19582. It holds 34 reactions and 10 genes.
The model file names no subsystems; reactions are grouped by the subsystem or pathway that their identifiers have in BiGG, VMH, KEGG or MetaCyc, so a group may be only a fragment of its pathway.

1. Acyl-CoA dehydrogenase (butanoyl-CoA) (ACOAD1f), EC 1.3.99.3
   Butanoyl-CoA + FAD <=> Crotonoyl-CoA + FADH2  (cytosol)

2. 3-hydroxyacyl-CoA dehydratase (3-hydroxybutanoyl-CoA) (ECOAH1), EC 4.2.1.55
   (S)-3-Hydroxybutanoyl-CoA <=> Crotonoyl-CoA + H2O  (cytosol)

3. Acyl-CoA dehydrogenase (octanoyl-CoA) (ACOAD3f), EC 1.3.99.3
   FAD + Octanoyl-CoA (n-C8:0CoA) <=> FADH2 + Trans-Oct-2-enoyl-CoA  (cytosol)

4. 3-hydroxyacyl-CoA dehydratase (3-hydroxyoctanoyl-CoA) (ECOAH3), EC 4.2.1.74
   (S)-3-Hydroxyoctanoyl-CoA <=> H2O + Trans-Oct-2-enoyl-CoA  (cytosol)

5. 3-cis-2-trans-enoyl-CoA isomerase (CTECOAI6), EC 5.3.3.8
   Tetradecenoyl-CoA (n-C14:1CoA) <=> Trans-Tetradec-2-enoyl-CoA  (cytosol)
   Genes: MPS01_RS00110

6. 3-hydroxyacyl-CoA dehydratase (3-hydroxytetradecanoyl-CoA) (ECOAH6), EC 4.2.1.74
   (S)-3-Hydroxytetradecanoyl-CoA <=> H2O + Trans-Tetradec-2-enoyl-CoA  (cytosol)

7. 3-cis-2-trans-enoyl-CoA isomerase (CTECOAI7), EC 5.3.3.8
   Hexadecenoyl-CoA (n-C16:1CoA) <=> Trans-Hexadec-2-enoyl-CoA  (cytosol)
   Genes: MPS01_RS00110

8. Acyl-CoA dehydrogenase (hexadecanoyl-CoA) (ACOAD7f), EC 1.3.99.3
   FAD + Palmitoyl-CoA (n-C16:0CoA) <=> FADH2 + Trans-Hexadec-2-enoyl-CoA  (cytosol)

9. 3-hydroxyacyl-CoA dehydratase (3-hydroxyhexadecanoyl-CoA) (ECOAH7), EC 4.2.1.74
   (S)-3-Hydroxyhexadecanoyl-CoA <=> H2O + Trans-Hexadec-2-enoyl-CoA  (cytosol)

10. 3-cis-2-trans-enoyl-CoA isomerase (CTECOAI8), EC 5.3.3.8
   Octadecenoyl-CoA (n-C18:1CoA) <=> Trans-Octadec-2-enoyl-CoA  (cytosol)
   Genes: MPS01_RS00110

11. 3-hydroxyacyl-CoA dehydratase (3-hydroxyoctadecanoyl-CoA) (ECOAH8), EC 4.2.1.134
   (S)-3-Hydroxyoctadecanoyl-CoA <=> H2O + Trans-Octadec-2-enoyl-CoA  (cytosol)

12. 3-hydroxyacyl-CoA dehydrogenase (acetoacetyl-CoA) (HACD1i), EC 1.1.1.35
   (S)-3-Hydroxybutanoyl-CoA + NAD+ => Acetoacetyl-CoA + H+ + NADH  (cytosol)
   Genes: MPS01_RS00110

13. Acetyl-CoA C-acetyltransferase (ACACT1r), EC 2.3.1.9
   2 Acetyl-CoA <=> Acetoacetyl-CoA + CoA  (cytosol)
   Genes: MPS01_RS06095

14. 3-hydroxyacyl-CoA dehydrogenase (3-oxooctanoyl-CoA) (HACD3i), EC 1.1.1.35
   (S)-3-Hydroxyoctanoyl-CoA + NAD+ => 3-Oxooctanoyl-CoA + H+ + NADH  (cytosol)
   Genes: MPS01_RS00110

15. 3-hydroxyacyl-CoA dehydrogenase (3-oxotetradecanoyl-CoA) (HACD6i), EC 1.1.1.35
   (S)-3-Hydroxytetradecanoyl-CoA + NAD+ => 3-Oxotetradecanoyl-CoA + H+ + NADH  (cytosol)
   Genes: MPS01_RS00110

16. Acetyl-CoA C-acyltransferase (dodecanoyl-CoA) (r) (ACACT6r), EC 2.3.1.9
   Acetyl-CoA + Dodecanoyl-CoA (n-C12:0CoA) <=> 3-Oxotetradecanoyl-CoA + CoA  (cytosol)

17. 3-hydroxyacyl-CoA dehydrogenase (3-oxohexadecanoyl-CoA) (HACD7i), EC 1.1.1.35
   (S)-3-Hydroxyhexadecanoyl-CoA + NAD+ => 3-Oxohexadecanoyl-CoA + H+ + NADH  (cytosol)
   Genes: MPS01_RS00110

18. Acetyl-CoA C-acyltransferase (tetradecanoyl-CoA) (r) (ACACT7r), EC 2.3.1.9
   Acetyl-CoA + Tetradecanoyl-CoA (n-C14:0CoA) <=> 3-Oxohexadecanoyl-CoA + CoA  (cytosol)

19. 3-hydroxyacyl-CoA dehydrogenase (3-oxooctadecanoyl-CoA) (HACD8i), EC 1.1.1.35
   (S)-3-Hydroxyoctadecanoyl-CoA + NAD+ => 3-Oxooctadecanoyl-CoA + H+ + NADH  (cytosol)
   Genes: MPS01_RS00110

20. Acetyl-CoA acyltransferase (hexadecanoyl-CoA), (r) (ACACT8r)
   3-Oxooctadecanoyl-CoA + CoA <=> Acetyl-CoA + Palmitoyl-CoA (n-C16:0CoA)  (cytosol)

21. Acetyl-CoA C-acyltransferase (butanoyl-CoA) (r) (ACACT2r), EC 2.3.1.9
   Acetyl-CoA + Butanoyl-CoA <=> 3-Oxohexanoyl-CoA + CoA  (cytosol)
   Genes: MPS01_RS06095

22. 3-hydroxyacyl-CoA dehydrogenase (3-oxohexanoyl-CoA) (HACD2), EC 1.1.1.35
   3-Oxohexanoyl-CoA + H+ + NADH <=> (S)-3-Hydroxyhexanoyl-CoA + NAD+  (cytosol)

23. 3-hydroxyacyl-CoA dehydrogenase (3-oxohexanoyl-CoA) (HACD2i), EC 1.1.1.35
   (S)-3-Hydroxyhexanoyl-CoA + NAD+ => 3-Oxohexanoyl-CoA + H+ + NADH  (cytosol)
   Genes: MPS01_RS00110

24. Acetyl-CoA C-acyltransferase (octanoyl-CoA) (r) (ACACT4r), EC 2.3.1.9
   Acetyl-CoA + Octanoyl-CoA (n-C8:0CoA) <=> 3-Oxodecanoyl-CoA + CoA  (cytosol)

25. 3-hydroxyacyl-CoA dehydrogenase (3-oxodecanoyl-CoA) (HACD4), EC 1.1.1.35
   3-Oxodecanoyl-CoA + H+ + NADH <=> (S)-3-Hydroxydecanoyl-CoA + NAD+  (cytosol)

26. 3-hydroxyacyl-CoA dehydratase (3-hydroxydecanoyl-CoA) (ECOAH4), EC 4.2.1.74
   (S)-3-Hydroxydecanoyl-CoA <=> Trans-Dec-2-enoyl-CoA + H2O  (cytosol)

27. 3-hydroxyacyl-CoA dehydrogenase (3-oxodecanoyl-CoA) (HACD4i), EC 1.1.1.35
   (S)-3-Hydroxydecanoyl-CoA + NAD+ => 3-Oxodecanoyl-CoA + H+ + NADH  (cytosol)
   Genes: MPS01_RS00110

28. Acetyl-CoA carboxylase (ACCOAC), EC 6.4.1.2
   Acetyl-CoA + ATP + Bicarbonate => ADP + H+ + Malonyl-CoA + Phosphate  (cytosol)
   Genes: accB and MPS01_RS07080 and accD and WP_091761424.1

29. Malonyl-CoA-ACP transacylase (MCOATA), EC 2.3.1.86
   Acyl carrier protein + Malonyl-CoA <=> CoA + Malonyl-[acyl-carrier protein]  (cytosol)
   Genes: MPS01_RS07045 and fabD

30. Beta-ketoacyl-ACP synthase (KAS14), EC 2.3.1.86
   Acetyl-ACP + H+ + Malonyl-[acyl-carrier protein] => Acyl carrier protein + Acetoacetyl-ACP + CO2  (cytosol)
   Genes: fabF

31. Acetyl-CoA ACP transacylase (ACOATA), EC 2.3.1.86
   Acyl carrier protein + Acetyl-CoA <=> Acetyl-ACP + CoA  (cytosol)
   Genes: MPS01_RS07045 and MPS01_RS07040

32. Beta-ketoacyl-ACP synthase (2) (KAS15), EC 2.3.1.180
   Acetyl-CoA + H+ + Malonyl-[acyl-carrier protein] => Acetoacetyl-ACP + CO2 + CoA  (cytosol)
   Genes: MPS01_RS07040

33. 3-hydroxyacyl-CoA dehydrogenase (3-oxododecanoyl-CoA) (HACD5), EC 1.1.1.35
   3-Oxododecanoyl-CoA + H+ + NADH <=> (S)-3-Hydroxydodecanoyl-CoA + NAD+  (cytosol)

34. 3-hydroxyacyl-CoA dehydrogenase (3-oxododecanoyl-CoA) (HACD5i), EC 1.1.1.35
   (S)-3-Hydroxydodecanoyl-CoA + NAD+ => 3-Oxododecanoyl-CoA + H+ + NADH  (cytosol)
   Genes: MPS01_RS00110

Genes: MPS01_RS06095, accB, MPS01_RS07080, accD, WP_091761424.1, MPS01_RS07045, MPS01_RS07040, MPS01_RS00110, fabF, fabD